Other glycan degradation - Epargyreus clarus
KEGG pathway eclr00511
Organism: Epargyreus clarus (Eukaryotes > Animals > Insects > Lepidoptera)
Derived from the reference map by orthology, which does not show that the pathway is active here.
Only part of this genome's gene assignments is listed here.
Class: Metabolism > Glycan biosynthesis and metabolism

Genes
140743148: alpha-mannosidase [K01191; EC 3.2.1.24]
alpha-Man-IIb (140743669): alpha-mannosidase [K01191; EC 3.2.1.24]
beta-Man (140742719): beta-mannosidase [K01192; EC 3.2.1.25]
140744215: mannosyl-glycoprotein endo-beta-N-acetylglucosaminidase [K01227; EC 3.2.1.96]
140751857: N4-(beta-N-acetylglucosaminyl)-L-asparaginase [K01444; EC 3.5.1.26]
140755617: lysosomal alpha-mannosidase-like [K12311; EC 3.2.1.24]
140749950: non-lysosomal glucosylceramidase [K17108; EC 3.2.1.45]
140746081: probable beta-hexosaminidase fdl isoform X1 [K20730; EC 3.2.1.52]
